Carotenoid biosynthesis - Ottowia testudinis
KEGG pathway otd00906
Organism: Ottowia testudinis (Prokaryotes > Bacteria > Betaproteobacteria > Ottowia)
The steps and any description are KEGG's general ones. This genome's genes are matched to them by orthology.
Class: Metabolism > Metabolism of terpenoids and polyketides

## Reactions
- Geranylgeranyl diphosphate => Prephytoene diphosphate. 2 Geranylgeranyl diphosphate <=> Diphosphate + Prephytoene diphosphate (R02065, EC 2.5.1.32). Catalysed by 15-cis-phytoene synthase: hpnD (J1M35_14150).
- Prephytoene diphosphate => 15-cis-Phytoene. Prephytoene diphosphate <=> Diphosphate + 15-cis-Phytoene (R04218, EC 2.5.1.32). Catalysed by 15-cis-phytoene synthase: hpnD.
- Prephytoene diphosphate => 15-cis-Phytoene. Prephytoene diphosphate <=> all-trans-Phytoene + Diphosphate (R07270, EC 2.5.1.32). Catalysed by 15-cis-phytoene synthase: hpnD.
